L-serine biosynthesis in Diaporthe ampelina

Class: Amino-acid biosynthesis. Proteins placed by automatic annotation (unreviewed entries).

Sub-pathway: L-serine from 3-phospho-D-glycerate
Step 1 of 3: phosphoglycerate dehydrogenase (EC 1.1.1.95). Genes: UCDDA912_g06620 (A0A0G2FFW8)
  (2R)-3-phosphoglycerate + NAD(+) = 3-phosphooxypyruvate + NADH + H(+) [RHEA:12641]
Step 2 of 3: phosphoserine transaminase (EC 2.6.1.52). Genes: UCDDA912_g09890 (A0A0G2HPL1)
  O-phospho-L-serine + 2-oxoglutarate = 3-phosphooxypyruvate + L-glutamate [RHEA:14329]
  4-(phosphooxy)-L-threonine + 2-oxoglutarate = (R)-3-hydroxy-2-oxo-4-phosphooxybutanoate + L-glutamate [RHEA:16573]

Not placed at a step:
Other members. Genes: UCDDA912_g08644 (A0A0G2F9V2)
